RNA biosynthesis > RNA polymerase II-dependent transcription > transcription elongation > ELONGATOR transcription elongation complex > component ELP5
Zea mays, MapMan bin assignment (PLAZA 5.0)

Identifier: 15.3.5.2.5
Parent bin: RNA biosynthesis > RNA polymerase II-dependent transcription > transcription elongation > ELONGATOR transcription elongation complex

Genes assigned to this bin (1):
- LOC100276830 (uncharacterized LOC100276830)
